LPS core biosynthesis in Escherichia coli O157:H7

Class: Bacterial outer membrane biogenesis. Proteins placed by automatic annotation (unreviewed entries).

Other members. Genes: waaP (ECs_4505, Q8XDB8)
